# Pyruvate metabolism - Bifidobacterium thermophilum
KEGG pathway btp00620
Organism: Bifidobacterium thermophilum (Prokaryotes > Bacteria > Actinomycetota > Bifidobacterium)
Genes are placed on KEGG's reference pathway by orthology. The organism may not use every step.
Class: Metabolism > Carbohydrate metabolism

[Phosphate acetyltransferase-acetate kinase pathway, acetyl-CoA => acetate (module M00579, complete in this genome)]
Step 1: Acetyl-CoA <=> Acetyl phosphate. Acetyl-CoA + Orthophosphate <=> CoA + Acetyl phosphate (R00230, EC 2.3.1.8). Catalysed by phosphate acetyltransferase: D805_0896.
Step 2: Acetyl phosphate <=> Acetate. ATP + Acetate <=> ADP + Acetyl phosphate (R00315, EC 2.7.2.1). Catalysed by acetate kinase: D805_0895.

[Further reactions]
  Enzyme N6-(dihydrolipoyl)lysine <=> Enzyme N6-(lipoyl)lysine. Enzyme N6-(dihydrolipoyl)lysine + NAD+ <=> Enzyme N6-(lipoyl)lysine + NADH + H+ (R07618, EC 1.8.1.4). Catalysed by dihydrolipoyl dehydrogenase: D805_1779.
  Phosphoenolpyruvate => Oxaloacetate. Orthophosphate + Oxaloacetate <=> H2O + Phosphoenolpyruvate + CO2 (R00345, EC 4.1.1.31). Catalysed by phosphoenolpyruvate carboxylase: D805_0023.
  Phosphoenolpyruvate => Pyruvate. ATP + Pyruvate <=> ADP + Phosphoenolpyruvate (R00200, EC 2.7.1.40). Catalysed by pyruvate kinase: D805_0880.
  Acetyl phosphate => Acetate. Acetyl phosphate + H2O <=> Acetate + Orthophosphate (R00317, EC 3.6.1.7). Catalysed by acylphosphatase: D805_1627.
  Acetyl-CoA + Formate <=> Pyruvate. Acetyl-CoA + Formate <=> CoA + Pyruvate (R00212, EC 2.3.1.54). Catalysed by formate C-acetyltransferase: D805_0768.
  Acetyl-CoA => Malonyl-CoA. ATP + Acetyl-CoA + HCO3- <=> ADP + Orthophosphate + Malonyl-CoA (R00742, EC 6.4.1.2). Catalysed by acetyl-CoA/propionyl-CoA/long-chain acyl-CoA carboxylase, biotin carboxylase, biotin carboxyl carrier protein: D805_1223, D805_1520.
  Acetyl-CoA => alpha-Isopropylmalate. alpha-Isopropylmalate + CoA <=> Acetyl-CoA + 3-Methyl-2-oxobutanoic acid + H2O (R01213, EC 2.3.3.13). Catalysed by 2-isopropylmalate synthase: D805_1636.
  (R)-Lactate <=> Pyruvate. (R)-Lactate + NAD+ <=> Pyruvate + NADH + H+ (R00704, EC 1.1.1.28). Catalysed by D-lactate dehydrogenase: D805_0524.
  Phosphoenolpyruvate => Pyruvate. Nucleoside triphosphate + Pyruvate <=> NDP + Phosphoenolpyruvate (R02320, EC 2.7.1.40). Catalysed by pyruvate kinase: D805_0880.
  (S)-Lactate <=> Pyruvate. (S)-Lactate + NAD+ <=> Pyruvate + NADH + H+ (R00703, EC 1.1.1.27). Catalysed by L-lactate dehydrogenase: D805_0597.
  Acetaldehyde <=> Acetyl-CoA. Acetaldehyde + CoA + NAD+ <=> Acetyl-CoA + NADH + H+ (R00228, EC 1.2.1.10). Catalysed by acetaldehyde dehydrogenase / alcohol dehydrogenase: D805_1455.
  Ethanol <=> Acetaldehyde. Ethanol + NAD+ <=> Acetaldehyde + NADH + H+ (R00754, EC 1.1.1.1). Catalysed by acetaldehyde dehydrogenase / alcohol dehydrogenase: D805_1455.
  (R)-S-Lactoylglutathione <=> Methylglyoxal. (R)-S-Lactoylglutathione <=> Glutathione + Methylglyoxal (R02530, EC 4.4.1.5). Catalysed by lactoylglutathione lyase: D805_1597.

[Modules complete in this genome]
  Phosphate acetyltransferase-acetate kinase pathway, acetyl-CoA => acetate (M00579)
